Organism: Dyella solisilvae. Proteins placed by automatic annotation (unreviewed entries).

Sub-pathway: KDO(2)-lipid A from CMP-3-deoxy-D-manno-octulosonate and lipid IV(A)
Step 3 of 4: Kdo2-lipid IVA acyltransferase (EC 2.3.1.241). Genes: lpxL (DVT68_19050, A0A370K2X7)
  an alpha-Kdo-(2->4)-alpha-Kdo-(2->6)-lipid IVA + a fatty acyl-[ACP] = an alpha-Kdo-(2->4)-alpha-Kdo-(2->6)-(acyl)-lipid IVA + holo-[ACP] [RHEA:69396]

Not placed at a step:
Other members. Genes: acpP (DVT68_01890, A0A370KAF0)

Pathway: KDO(2)-lipid A biosynthesis (glycolipid biosynthesis) in Dyella solisilvae.
